Peaxi162Scf00054g00211 targets
Petunia axillaris, PlantRegMap

Method: promoter scan with the factor's binding motif, no further support

Genes with the motif in their promoter (396):
Peaxi162Scf00000g00676 Peaxi162Scf00000t00451 Peaxi162Scf00000t00712 Peaxi162Scf00002g00092 Peaxi162Scf00002g02715 Peaxi162Scf00003g00713 Peaxi162Scf00003g05235 Peaxi162Scf00003g05382 Peaxi162Scf00003t00311 Peaxi162Scf00004g00041 Peaxi162Scf00004g02825 Peaxi162Scf00004g03717 Peaxi162Scf00006g00229 Peaxi162Scf00006g01510 Peaxi162Scf00007g00127 Peaxi162Scf00007g00636 Peaxi162Scf00007g00831 Peaxi162Scf00008g00465 Peaxi162Scf00008g01926 Peaxi162Scf00008g03911 Peaxi162Scf00009g02317 Peaxi162Scf00009g02721 Peaxi162Scf00010g00147 Peaxi162Scf00011g00432 Peaxi162Scf00011g00742
Peaxi162Scf00011g01628 Peaxi162Scf00012g00336 Peaxi162Scf00013g00007 Peaxi162Scf00013g00069 Peaxi162Scf00013t00271 Peaxi162Scf00015g00268 Peaxi162Scf00015g00339 Peaxi162Scf00016g00832 Peaxi162Scf00016g00939 Peaxi162Scf00016g02732 Peaxi162Scf00017g02118 Peaxi162Scf00017g02914 Peaxi162Scf00017g03040 Peaxi162Scf00019g00033 Peaxi162Scf00020g02131 Peaxi162Scf00020t00151 Peaxi162Scf00025g00263 Peaxi162Scf00030g01713 Peaxi162Scf00031g00232 Peaxi162Scf00031g00297 Peaxi162Scf00031g01524 Peaxi162Scf00032g02811 Peaxi162Scf00033g01514 Peaxi162Scf00037g00125 Peaxi162Scf00037g00925
Peaxi162Scf00037g01417 Peaxi162Scf00038g00222 Peaxi162Scf00038g01230 Peaxi162Scf00038g01941 Peaxi162Scf00038g02520 Peaxi162Scf00038g02644 Peaxi162Scf00039g00093 Peaxi162Scf00039g00141 Peaxi162Scf00040g00192 Peaxi162Scf00040g00315 Peaxi162Scf00044g00198 Peaxi162Scf00045g00031 Peaxi162Scf00045g00131 Peaxi162Scf00045g01824 Peaxi162Scf00047g00342 Peaxi162Scf00047g01924 Peaxi162Scf00047g02450 Peaxi162Scf00048g00195 Peaxi162Scf00049g00077 Peaxi162Scf00050g00139 Peaxi162Scf00050g00628 Peaxi162Scf00052g01611 Peaxi162Scf00052t00201 Peaxi162Scf00056g00025 Peaxi162Scf00056g00201
Peaxi162Scf00056g00316 Peaxi162Scf00057g00072 Peaxi162Scf00060g00003 Peaxi162Scf00060g00811 Peaxi162Scf00062g00138 Peaxi162Scf00062g01025 Peaxi162Scf00064g00130 Peaxi162Scf00064g00911 Peaxi162Scf00065g01020 Peaxi162Scf00065g01430 Peaxi162Scf00068g02417 Peaxi162Scf00070g00087 Peaxi162Scf00073g01724 Peaxi162Scf00074g00056 Peaxi162Scf00074g01028 Peaxi162Scf00074g01735 Peaxi162Scf00075g00125 Peaxi162Scf00075g01320 Peaxi162Scf00076g00232 Peaxi162Scf00076g00920 Peaxi162Scf00076g00929 Peaxi162Scf00078g00114 Peaxi162Scf00080g01212 Peaxi162Scf00083g00822 Peaxi162Scf00083g01124
Peaxi162Scf00084g00117 Peaxi162Scf00084g01018 Peaxi162Scf00086g00436 Peaxi162Scf00089g00723 Peaxi162Scf00091g00063 Peaxi162Scf00091g00720 Peaxi162Scf00093g00026 Peaxi162Scf00095g00072 Peaxi162Scf00095g00411 Peaxi162Scf00102g00043 Peaxi162Scf00102g00086 Peaxi162Scf00105g01010 Peaxi162Scf00107g00104 Peaxi162Scf00114g00812 Peaxi162Scf00115g01224 Peaxi162Scf00117g00094 Peaxi162Scf00117g00711 Peaxi162Scf00119g01017 Peaxi162Scf00120g00721 Peaxi162Scf00120g01533 Peaxi162Scf00123g01726 Peaxi162Scf00127g00111 Peaxi162Scf00128g01142 Peaxi162Scf00130g00016 Peaxi162Scf00132g00240
Peaxi162Scf00132g00419 Peaxi162Scf00134g00614 Peaxi162Scf00135g00017 Peaxi162Scf00135g00213 Peaxi162Scf00136g01213 Peaxi162Scf00140g01338 Peaxi162Scf00145t00022 Peaxi162Scf00146g00068 Peaxi162Scf00146g01120 Peaxi162Scf00152g00315 Peaxi162Scf00152g00643 Peaxi162Scf00156g01113 Peaxi162Scf00157t00021 Peaxi162Scf00159g00034 Peaxi162Scf00160g00114 Peaxi162Scf00161g00018 Peaxi162Scf00165g01815 Peaxi162Scf00167g00732 Peaxi162Scf00168g00086 Peaxi162Scf00168g01739 Peaxi162Scf00168t00001 Peaxi162Scf00170g01342 Peaxi162Scf00171g00022 Peaxi162Scf00172g00092 Peaxi162Scf00173g00323
Peaxi162Scf00176g01638 Peaxi162Scf00177g00072 Peaxi162Scf00177g00417 Peaxi162Scf00188g00134 Peaxi162Scf00189g00920 Peaxi162Scf00192g01612 Peaxi162Scf00194g01010 Peaxi162Scf00199g00111 Peaxi162Scf00206g00019 Peaxi162Scf00206g00063 Peaxi162Scf00207g00645 Peaxi162Scf00211g00129 Peaxi162Scf00212g00216 Peaxi162Scf00224g00216 Peaxi162Scf00227g00915 Peaxi162Scf00232g00041 Peaxi162Scf00232g01121 Peaxi162Scf00235g00317 Peaxi162Scf00237g00005 Peaxi162Scf00237g01814 Peaxi162Scf00240g01429 Peaxi162Scf00245g00053 Peaxi162Scf00246t00121 Peaxi162Scf00251g00411 Peaxi162Scf00254g00215
Peaxi162Scf00254g00421 Peaxi162Scf00254g00511 Peaxi162Scf00254g00517 Peaxi162Scf00259g00051 Peaxi162Scf00259g00084 Peaxi162Scf00259t00011 Peaxi162Scf00264g00089 Peaxi162Scf00268g00079 Peaxi162Scf00269g00514 Peaxi162Scf00270g00824 Peaxi162Scf00274g00842 Peaxi162Scf00281g00028 Peaxi162Scf00282g00617 Peaxi162Scf00284g00526 Peaxi162Scf00285g00824 Peaxi162Scf00286g00244 Peaxi162Scf00286g01047 Peaxi162Scf00286g10022 Peaxi162Scf00299g00339 Peaxi162Scf00299g00636 Peaxi162Scf00305t00001 Peaxi162Scf00309g00036 Peaxi162Scf00309g00620 Peaxi162Scf00311g00032 Peaxi162Scf00314g00331
Peaxi162Scf00314g00335 Peaxi162Scf00314g00938 Peaxi162Scf00323g00616 Peaxi162Scf00328g00022 Peaxi162Scf00328g00319 Peaxi162Scf00329g00929 Peaxi162Scf00329g00933 Peaxi162Scf00329g00940 Peaxi162Scf00332g00118 Peaxi162Scf00332g00755 Peaxi162Scf00332g00779 Peaxi162Scf00335g00096 Peaxi162Scf00338g00423 Peaxi162Scf00338g00424 Peaxi162Scf00338g00629 Peaxi162Scf00342g00025 Peaxi162Scf00345g00619 Peaxi162Scf00346g00069 Peaxi162Scf00350g00128 Peaxi162Scf00351g00322 Peaxi162Scf00351g00517 Peaxi162Scf00353g00001 Peaxi162Scf00353g00214 Peaxi162Scf00353g00743 Peaxi162Scf00354g00222
Peaxi162Scf00361g00911 Peaxi162Scf00362g00717 Peaxi162Scf00362g00940 Peaxi162Scf00362g00962 Peaxi162Scf00362g01152 Peaxi162Scf00362g01176 Peaxi162Scf00365g00413 Peaxi162Scf00365g00618 Peaxi162Scf00367g00055 Peaxi162Scf00367g00520 Peaxi162Scf00370g00117 Peaxi162Scf00376g00828 Peaxi162Scf00377g00074 Peaxi162Scf00378g00630 Peaxi162Scf00379g00078 Peaxi162Scf00382g00032 Peaxi162Scf00382g00043 Peaxi162Scf00383g00613 Peaxi162Scf00385g01219 Peaxi162Scf00389g00942 Peaxi162Scf00390g00330 Peaxi162Scf00390g00821 Peaxi162Scf00391g00436 Peaxi162Scf00391g00715 Peaxi162Scf00392g00317
Peaxi162Scf00398g00018 Peaxi162Scf00399g00519 Peaxi162Scf00400g00314 Peaxi162Scf00406g00025 Peaxi162Scf00406g00210 Peaxi162Scf00407g00416 Peaxi162Scf00411g00049 Peaxi162Scf00411g00117 Peaxi162Scf00412g00033 Peaxi162Scf00420g00853 Peaxi162Scf00421g00418 Peaxi162Scf00423g00410 Peaxi162Scf00434g00027 Peaxi162Scf00434g00217 Peaxi162Scf00438g00624 Peaxi162Scf00438g00827 Peaxi162Scf00442g00043 Peaxi162Scf00449g00512 Peaxi162Scf00451g00332 Peaxi162Scf00452g00008 Peaxi162Scf00454g00220 Peaxi162Scf00454g00414 Peaxi162Scf00461g00112 Peaxi162Scf00469g00034 Peaxi162Scf00474g00313
Peaxi162Scf00474g00732 Peaxi162Scf00476g00039 Peaxi162Scf00480g00073 Peaxi162Scf00481g00619 Peaxi162Scf00481g00729 Peaxi162Scf00484g00210 Peaxi162Scf00488g00924 Peaxi162Scf00489g00025 Peaxi162Scf00516g00519 Peaxi162Scf00521g00512 Peaxi162Scf00522g00115 Peaxi162Scf00524g00056 Peaxi162Scf00528g00119 Peaxi162Scf00532g00051 Peaxi162Scf00533g00815 Peaxi162Scf00534g00017 Peaxi162Scf00535g00717 Peaxi162Scf00538g00125 Peaxi162Scf00538t00061 Peaxi162Scf00542g00315 Peaxi162Scf00543t00031 Peaxi162Scf00546g00005 Peaxi162Scf00548g00028 Peaxi162Scf00550g00052 Peaxi162Scf00553g00620
Peaxi162Scf00553g00627 Peaxi162Scf00563g00007 Peaxi162Scf00563g00533 Peaxi162Scf00569g00013 Peaxi162Scf00574g00033 Peaxi162Scf00578g00523 Peaxi162Scf00583g00028 Peaxi162Scf00588g00213 Peaxi162Scf00588g00811 Peaxi162Scf00592g00464 Peaxi162Scf00596g00081 Peaxi162Scf00608g00008 Peaxi162Scf00608g00071 Peaxi162Scf00618g00418 Peaxi162Scf00626g00614 Peaxi162Scf00628g00052 Peaxi162Scf00635t00071 Peaxi162Scf00646g00323 Peaxi162Scf00660g00046 Peaxi162Scf00662g00021 Peaxi162Scf00672g00047 Peaxi162Scf00673g00033 Peaxi162Scf00674g00037 Peaxi162Scf00678g00047 Peaxi162Scf00680g00623
Peaxi162Scf00680g00634 Peaxi162Scf00683g00043 Peaxi162Scf00689g10026 Peaxi162Scf00694g00117 Peaxi162Scf00705g00028 Peaxi162Scf00711g00532 Peaxi162Scf00717g00001 Peaxi162Scf00748g00027 Peaxi162Scf00756g00015 Peaxi162Scf00757g00021 Peaxi162Scf00760g00322 Peaxi162Scf00763g00428 Peaxi162Scf00776g00116 Peaxi162Scf00783g00131 Peaxi162Scf00794g00014 Peaxi162Scf00795g00039 Peaxi162Scf00798g00027 Peaxi162Scf00798g00113 Peaxi162Scf00803g00013 Peaxi162Scf00809g00417 Peaxi162Scf00813g00002 Peaxi162Scf00820g00042 Peaxi162Scf00833g00056 Peaxi162Scf00852g00613 Peaxi162Scf00871g00029
Peaxi162Scf00904g00323 Peaxi162Scf00904g00413 Peaxi162Scf00907g00115 Peaxi162Scf00912g00144 Peaxi162Scf00915g00027 Peaxi162Scf00931g00022 Peaxi162Scf00937g00328 Peaxi162Scf00945g00005 Peaxi162Scf00945g00017 Peaxi162Scf00949g00113 Peaxi162Scf00951g00332 Peaxi162Scf00953g00116 Peaxi162Scf00959g00414 Peaxi162Scf00976g00029 Peaxi162Scf00987g00417 Peaxi162Scf00987g00418 Peaxi162Scf00998g00025 Peaxi162Scf01012g00011 Peaxi162Scf01013g00124 Peaxi162Scf01058g00153 Peaxi162Scf01060g00139 Peaxi162Scf01070g00031 Peaxi162Scf01087g00127 Peaxi162Scf01089g10011 Peaxi162Scf01149g00113
Peaxi162Scf01156g00005 Peaxi162Scf01213g00003 Peaxi162Scf01216g00064 Peaxi162Scf01221g00043 Peaxi162Scf01231g00215 Peaxi162Scf01269g00017 Peaxi162Scf01270g00126 Peaxi162Scf01276g00043 Peaxi162Scf01284g00021 Peaxi162Scf01292g00029 Peaxi162Scf01336g00022 Peaxi162Scf01372g00048 Peaxi162Scf01385g00024 Peaxi162Scf01464g00030 Peaxi162Scf01487g00004 Peaxi162Scf01550g00012 Peaxi162Scf01667g00006 Peaxi162Scf02133g00022 Peaxi162Scf03393g00017 Peaxi162Scf03393g00020 Peaxi162Scf50378g00001
